L-homocysteine biosynthesis in Paracellulophaga tyrosinoxydans

Class: Amino-acid biosynthesis. Proteins placed by automatic annotation (unreviewed entries).

Sub-pathway: L-homocysteine from S-adenosyl-L-homocysteine
Step 1 of 1: adenosylhomocysteinase (EC 3.13.2.1). Genes: ahcY (SAMN05660703_1173, A0A1W1Z4Y8)
  S-adenosyl-L-homocysteine + H2O = L-homocysteine + adenosine [RHEA:21708]
